A KEGG organism pathway
Organism: Mycobacterium lacus (Prokaryotes > Bacteria > Actinomycetota > Mycobacterium)
Projected from a reference pathway through KEGG orthologs, so not all of it need apply to this organism.

Reaction sequence 1
Step 1: Acetyl-CoA + Oxaloacetate <=> Citrate. Citrate + CoA <=> Acetyl-CoA + H2O + Oxaloacetate (R00351, EC 2.3.3.1, 2.3.3.5). Catalysed by citrate synthase: citA (MLAC_03800), gltA2 (MLAC_03860), prpC (MLAC_07220).
Step 2: Citrate <=> cis-Aconitate. Citrate <=> cis-Aconitate + H2O (R01325, EC 4.2.1.3). Catalysed by aconitate hydratase: acn (MLAC_13420).
Step 3: cis-Aconitate <=> Isocitrate. Isocitrate <=> cis-Aconitate + H2O (R01900, EC 4.2.1.3). Catalysed by aconitate hydratase: acn.
Step 4: Isocitrate => Glyoxylate. Isocitrate <=> Succinate + Glyoxylate (R00479, EC 4.1.3.1). Catalysed by isocitrate/methylisocitrate lyase: aceA_1 (MLAC_18920), aceA_2 (MLAC_36900).
Step 5: Acetyl-CoA + Glyoxylate <=> (S)-Malate. (S)-Malate + CoA <=> Acetyl-CoA + H2O + Glyoxylate (R00472, EC 2.3.3.9). Catalysed by malate synthase: glcB (MLAC_17790).
Step 6: (S)-Malate <=> Oxaloacetate. (S)-Malate + NAD+ <=> Oxaloacetate + NADH + H+ (R00342, EC 1.1.1.37). Catalysed by malate dehydrogenase: mdh (MLAC_08660).

Reaction sequence 2
Step 1: Propanoyl-CoA => (S)-Methylmalonyl-CoA. ATP + Propanoyl-CoA + HCO3- <=> ADP + Orthophosphate + (S)-Methylmalonyl-CoA (R01859, EC 6.4.1.3). Catalysed by acetyl-CoA/propionyl-CoA/long-chain acyl-CoA carboxylase, biotin carboxylase, biotin carboxyl carrier protein: accA3 (MLAC_32480); acetyl-CoA/propionyl-CoA carboxylase carboxyl transferase subunit: accD6 (MLAC_22610); propionyl-CoA/long-chain acyl-CoA carboxylase carboxyl transferase subunit: accD5 (MLAC_32400); acyl-CoA carboxylase epsilon subunit: MLAC_32410.
Step 2: (S)-Methylmalonyl-CoA => (R)-Methylmalonyl-CoA. (R)-Methylmalonyl-CoA <=> (S)-Methylmalonyl-CoA (R02765, EC 5.1.99.1). Catalysed by methylmalonyl-CoA/ethylmalonyl-CoA epimerase: MLAC_09890.
Step 3: (R)-Methylmalonyl-CoA <=> Succinyl-CoA (R00833, EC 5.4.99.2). Catalysed by methylmalonyl-CoA mutase: mutA (MLAC_13640), mutB (MLAC_13650); methylmalonyl-CoA mutase, N-terminal domain: MLAC_01940; methylmalonyl-CoA mutase, C-terminal domain: MLAC_01950.

Further reactions
- Acetyl-CoA => Acetoacetyl-CoA. 2 Acetyl-CoA <=> CoA + Acetoacetyl-CoA (R00238, EC 2.3.1.9). Catalysed by acetyl-CoA C-acetyltransferase: ltp3_1 (MLAC_00200), fadA (MLAC_03420), MLAC_04090, fadA3 (MLAC_06350), fadA4 (MLAC_09900), MLAC_10170, MLAC_18100, fadA2 (MLAC_39440), fadA6 (MLAC_47520), fadA5 (MLAC_47620), ltp3_2 (MLAC_47920).
- (2S)-Ethylmalonyl-CoA <=> (2R)-Ethylmalonyl-CoA (R09979, EC 5.1.99.1). Catalysed by methylmalonyl-CoA/ethylmalonyl-CoA epimerase: MLAC_09890.
- 2-Phosphoglycolate => Glycolate. 2-Phosphoglycolate + H2O <=> Glycolate + Orthophosphate (R01334, EC 3.1.3.18). Catalysed by phosphoglycolate phosphatase: MLAC_22460.
- Glycolate + Oxygen <=> Glyoxylate + Hydrogen peroxide (R00475, EC 1.1.3.15). Catalysed by glycolate dehydrogenase FAD-linked subunit: MLAC_08870, MLAC_22980.
- Glycine => L-Serine. 5,10-Methylenetetrahydrofolate + Glycine + H2O <=> Tetrahydrofolate + L-Serine (R00945, EC 2.1.2.1). Catalysed by glycine hydroxymethyltransferase: glyA1 (MLAC_06550), glyA2 (MLAC_41660).
- Glycine => Ammonia. Glycine + Tetrahydrofolate + NAD+ <=> 5,10-Methylenetetrahydrofolate + Ammonia + CO2 + NADH + H+ (R01221, EC 1.4.1.27). Catalysed by glycine cleavage system P protein (glycine dehydrogenase): gcvP (MLAC_17760); dihydrolipoyl dehydrogenase: lpdC (MLAC_36950); glycine cleavage system T protein (aminomethyltransferase): gcvT (MLAC_22200); glycine cleavage system H protein: gcvH (MLAC_17710).
- Oxalyl-CoA => Formyl-CoA. Oxalyl-CoA <=> Formyl-CoA + CO2 (R01908, EC 4.1.1.8). Catalysed by oxalyl-CoA decarboxylase: oxcA (MLAC_41150).
- 2-Oxoglutarate + Glyoxylate => 2-Hydroxy-3-oxoadipate. 2-Hydroxy-3-oxoadipate + CO2 <=> 2-Oxoglutarate + Glyoxylate (R00474, EC 2.2.1.5). Catalysed by multifunctional 2-oxoglutarate metabolism enzyme: kgd (MLAC_08740).
- Glycolate => Glyoxylate. Glycolate + Acceptor <=> Glyoxylate + Reduced acceptor (R00476, EC 1.1.99.14). Catalysed by glycolate dehydrogenase FAD-linked subunit: MLAC_08870, MLAC_22980.
- L-Glutamate => L-Glutamine. ATP + L-Glutamate + Ammonia <=> ADP + Orthophosphate + L-Glutamine (R00253, EC 6.3.1.2). Catalysed by glutamine synthetase: glnA3 (MLAC_18330), glnA1 (MLAC_22300), glnA2 (MLAC_22340), glnA4 (MLAC_27950).
- D-Glycerate => 2-Phospho-D-glycerate. D-Glycerate + ATP <=> 2-Phospho-D-glycerate + ADP (R08572, EC 2.7.1.165). Catalysed by glycerate 2-kinase: MLAC_22140.
- Acetate => Acetyl-CoA. ATP + Acetate + CoA <=> AMP + Diphosphate + Acetyl-CoA (R00235, EC 6.2.1.1). Catalysed by acetyl-CoA synthetase: acsA_1 (MLAC_23520), acsA_2 (MLAC_46300).
- N-Formylderivatives => Formate. 10-Formyltetrahydrofolate + H2O <=> Formate + Tetrahydrofolate (R00944, EC 3.5.1.10). Catalysed by formyltetrahydrofolate deformylase: purU (MLAC_28960).

Compounds on the reference map, across all species
Oxygen; CO2; Ammonia; Pyruvate; Acetyl-CoA; L-Glutamate; 2-Oxoglutarate; Hydrogen peroxide; Acetate; Oxaloacetate; Glycine; Succinate; Glyoxylate; Formate; L-Glutamine; L-Serine; Succinyl-CoA; Propanoyl-CoA; Glycerone phosphate; Butanoyl-CoA; (S)-Malate; Citrate; Glycolate; Hydroxypyruvate; 3-Phospho-D-glycerate; Oxalate; D-Glycerate; Glycolaldehyde; Isocitrate; Oxalyl-CoA; Acetoacetyl-CoA; cis-Aconitate; meso-Tartaric acid; 2-Phospho-D-glycerate; (S)-Methylmalonyl-CoA; Formyl-CoA; Crotonoyl-CoA; Pentanoyl-CoA; (R,R)-Tartaric acid; Dihydroxyfumarate; 2-Phosphoglycolate; 4-Hydroxy-2-oxoglutarate; 2-Hydroxy-3-oxopropanoate; D-Ribulose 1,5-bisphosphate; (R)-Methylmalonyl-CoA; Ethylene glycol; Mesaconate; 3-Ethylmalate; 3-Oxalomalate; 3-Propylmalate; Formyl phosphate; 2-Hydroxy-3-oxoadipate; 2-Hydroxy-3-oxosuccinate; trans-2,3-Epoxysuccinate; (R)-3-Hydroxybutanoyl-CoA; L-threo-3-Methylaspartate; L-Malyl-CoA; L-erythro-3-Methylmalyl-CoA; 2-Methylfumaryl-CoA; N-Formylderivatives; (2S)-Ethylmalonyl-CoA; (2S)-Methylsuccinyl-CoA; (2R)-Ethylmalonyl-CoA; D-Ribulose 1-phosphate

This pathway is Glyoxylate and dicarboxylate metabolism - Mycobacterium lacus.
KEGG pathway mlj00630
Class: Metabolism > Carbohydrate metabolism

Modules complete in this genome
- Glyoxylate cycle (M00012)
- Propanoyl-CoA metabolism, propanoyl-CoA => succinyl-CoA (M00741)
- Glycine cleavage system (M00621)

Related pathways
- Glycolysis / Gluconeogenesis; Citrate cycle (TCA cycle); Pentose phosphate pathway; Ascorbate and aldarate metabolism; Fatty acid degradation; Purine metabolism; Alanine, aspartate and glutamate metabolism; Glycine, serine and threonine metabolism; Pyruvate metabolism; Carbon fixation by Calvin cycle; Vitamin B6 metabolism; Nitrogen metabolism
